Organism: Mus musculus (translated from human by orthology)
Modification: cleavage

Substrates and sites (the sources may list a subunit or partner of the modifying enzyme):
- Hapln1: His33 [SIGNOR; PMID 7694569]; Leu42 [SIGNOR; PMID 7694569]

Enzyme: Mmp10
Protein name: Stromelysin-2